UDP-N-acetyl-alpha-D-glucosamine biosynthesis in Novosphingobium malaysiense

Class: Nucleotide-sugar biosynthesis. Proteins placed by automatic annotation (unreviewed entries).

Sub-pathway: UDP-N-acetyl-alpha-D-glucosamine from N-acetyl-alpha-D-glucosamine 1-phosphate
Step 1 of 1: UDP-N-acetylglucosamine diphosphorylase (EC 2.7.7.23); glucosamine-1-phosphate N-acetyltransferase (EC 2.3.1.157). Genes: glmU (LK12_13700, A0A0B1ZS23)
  N-acetyl-alpha-D-glucosamine 1-phosphate + UTP + H(+) = UDP-N-acetyl-alpha-D-glucosamine + diphosphate [RHEA:13509]
  alpha-D-glucosamine 1-phosphate + acetyl-CoA = N-acetyl-alpha-D-glucosamine 1-phosphate + CoA + H(+) [RHEA:13725]
